MapMan bin: Protein homeostasis > protein quality control > plastidial Hsp70 chaperone system > co-chaperone (Hsp40)
Species: Eragrostis curvula
Database: MapMan bin assignment (PLAZA 5.0)
Identifier: 19.1.4.2
Parent bin: Protein homeostasis > protein quality control > plastidial Hsp70 chaperone system

Genes assigned to this bin (4):
EJB05_01937, EJB05_19338, EJB05_19347, EJB05_07506
